Inositol phosphate metabolism - Borrelia maritima
KEGG pathway bmat00562
Organism: Borrelia maritima (Prokaryotes > Bacteria > Spirochaetota > Borreliella)
Genes are placed on KEGG's reference pathway by orthology. The organism may not use every step.
Only part of this genome's gene assignments is listed here.
Class: Metabolism > Carbohydrate metabolism

Reactions:
  Glycerone phosphate => D-Glyceraldehyde 3-phosphate. D-Glyceraldehyde 3-phosphate <=> Glycerone phosphate (R01015, EC 5.3.1.1). Catalysed by triosephosphate isomerase (TIM): DB723_00265.
